Organism: Homo sapiens
Evidence: text mining, prediction, high-throughput screens or automatic expansion of pathway diagrams; not curated as such by hand

Text-mined or predicted regulation:
EGF (Pro-epidermal growth factor) acts on [this gene product] [BEL-Large-Corpus; PMID 17081983]
Transcription factors without a cited paper, each regulates transcription of [this gene product]: CTCF, EGR1, FOXP1, HNF4A, STAT1, ZNF263 [PAZAR, DoRothEA confidence D]; MBD2, ZBTB7A [ReMap, DoRothEA confidence D]
Phosphorylation at Tyr151 by EGF [BEL-Large-Corpus; PMID 17081983]

Target: CALY
Identifier: Q9NYX4
Protein name: Neuron-specific vesicular protein calcyon